AGORA2 Clostridium hiranonis TO 931 DSM 13275: CoA synthesis
Organism: Clostridium hiranonis TO 931 DSM 13275
11 reactions and 9 genes.

1. acyl-carrier protein synthase, EC 2.7.8.7
   apoprotein + CoA → acyl carrier protein + H+ + adenosine 3,5-bismonophosphate(4-)  (cytosol)
   Genes: 500633.7.peg.2020

2. 3-methyl-2-oxobutanoate hydroxymethyltransferase, EC 2.1.2.11
   3-methyl-2-oxobutanoate + H2O + 5,10-Methylenetetrahydrofolate → 2-Dehydropantoate + 5,6,7,8-Tetrahydrofolate  (cytosol)
   Genes: 500633.7.2158.peg

3. 2 dehydropantoate 2 reductase, EC 1.1.1.169
   2-Dehydropantoate + H+ + NADPH ⇌ NADP+ + (R)-Pantoate  (cytosol)
   Genes: 500633.7.peg.1661

4. pantothenate synthase, EC 6.3.2.1
   beta-alanine + ATP + (R)-Pantoate → AMP + H+ + (R)-Pantothenate + Diphosphate  (cytosol)
   Genes: 500633.7.2159.peg

5. Pantothenate Kinase, EC 2.7.1.33
   ATP + (R)-Pantothenate → D-4-Phosphopantothenate + ADP + H+  (cytosol)
   Genes: 500633.7.1531_9.peg

6. Phosphopantothenate-Cysteine Ligase, EC 6.3.2.-, 6.3.2.5
   D-4-Phosphopantothenate + ATP + L-cysteine → N-((R)-4-Phosphopantothenoyl)-L-cysteine + AMP + H+ + Diphosphate  (cytosol)
   Genes: 500633.7.peg.847

7. Phosphopantothenoylcysteine Decarboxylase, EC 4.1.1.36
   N-((R)-4-Phosphopantothenoyl)-L-cysteine + H+ → CO2 + Pantetheine 4-phosphate  (cytosol)
   Genes: 500633.7.847.peg

8. Phosphopantetheine Adenylyltransferase (Ec 2.7.7.3)
   ATP + H+ + Pantetheine 4-phosphate → Dephospho-CoA + Diphosphate  (cytosol)
   Genes: 500633.7.884_15.peg

9. Dephospho Coenzyme A Kinase, EC 2.7.1.24
   ATP + Dephospho-CoA → ADP + CoA + H+  (cytosol)
   Genes: 500633.7.1787_12.peg

10. ATP:Pantothenate 4-Phosphotransferase, EC 2.7.1.33
   ATP + pantetheine ⇌ ADP + H+ + Pantetheine 4-phosphate  (cytosol)
   Genes: 500633.7.1531_9.peg

11. (R)-4-Phosphopantothenate:L-Cysteine Ligase Ec:6.3.2.5
   D-4-Phosphopantothenate + CTP + L-cysteine → N-((R)-4-Phosphopantothenoyl)-L-cysteine + CMP + H+ + Diphosphate  (cytosol)
   Genes: 500633.7.847.peg

Genes: 500633.7.peg.2020, 500633.7.1787_12.peg, 500633.7.peg.1661, 500633.7.2158.peg, 500633.7.2159.peg, 500633.7.1531_9.peg, 500633.7.847.peg, 500633.7.peg.847, 500633.7.884_15.peg